# Huntington disease - Aotus nancymaae (Ma's night monkey)
KEGG pathway anan05016
Organism: Aotus nancymaae (Ma's night monkey) (Eukaryotes > Animals > Mammals > Primates)
Genes are placed on KEGG's reference pathway by orthology. The organism may not use every step.
Class: Human Diseases > Neurodegenerative disease

[Interactions and regulation (reference wiring, genes placed by orthology)]
HTT has lost its interaction with REST.
The complex of REST + RCOR1 + SIN3A + HDAC1/HDAC2 represses expression of BDNF.
HTT has lost its interaction with the complex of CLTA group (CLTA, CLTB, CLTCL1, CLTC, 105730771 [CLTA], 135268632 [CLTA]) + AP2A2 group (AP2A2, AP2A1, AP2B1, AP2M1, AP2S1) + HIP1.
HTT activates MAPK10/MAPK8/MAPK9.
MAPK10/MAPK8/MAPK9 inhibits KIF5B group (KIF5B, KIF5C, KIF5A, KLC3, KLC4, KLC2, KLC1) by phosphorylation.
HTT has lost its interaction with HIP1.
The complex of HIP1 + IFT57/105722271 [IFT57] + CASP8 activates CASP3.
The complex of CREB1 group (CREB1, CREB3L3, CREB3L1, CREB3, CREB3L2, CREB3L4, CREB5) + HTT + TAF4/TAF4B/105707569 [TAF4] has lost its interaction with PPARGC1A.
PPARGC1A has lost its interaction with TFAM, NRF1, SOD1, SOD2 and GPX7 group (GPX7, GPX3, GPX8, GPX2, GPX5, GPX6, GPX1, 105711436 [gpx]).
HTT inhibits STX1A.
STX1A inhibits CACNA1B.
The complex of HTT + TP53 induces expression of BAX and BBC3.
L-Glutamate activates GRM5, GRIN1/GRIN2B and GRIA1 group (GRIA1, GRIA2, GRIA3, GRIA4).
GRM5 activates 105725245 [GNAQ].
105725245 [GNAQ] activates PLCB1 group (PLCB1, PLCB4, PLCB2, PLCB3).
PLCB1 group activates D-myo-Inositol 1,4,5-trisphosphate.
D-myo-Inositol 1,4,5-trisphosphate activates ITPR1.
DLG4 activates GRIN1/GRIN2B.
Calcium cation activates TGM2.
HTT activates ITPR1.
HTT inhibits SDHA group (SDHA, SDHB, SDHC, SDHD) and CYTB group (CYTB, 105714482 [UQCRFS1], 105731524 [CYC1], 105727662 [QCR1], 105705476 [QCR2], 105705029 [QCR6], 110568351 [QCR7], 105710684 [QCR8], 105725803 [QCR9], 105706155 [QCR10]).
HTT indirectly inhibits KCNJ10.
The complex of ERN1 + TRAF2 activates MAP3K5.
MAP3K5 activates MAP2K7.
MAP2K7 activates MAPK10/MAPK8/MAPK9 by phosphorylation.
HTT activates MAP3K10.
HTT inhibits the complex of PSMA6 group (PSMA6, PSMA4, PSMA7, PSMA8, PSMA5, PSMA1, PSMA3, PSMB6, PSMB7, PSMB3, PSMB2, PSMB5, PSMB1, PSMB4, 105722277 [PSMA6], 105710935 [PSMA7], 105728767 [PSMA1], 110569266 [PSMB2], 135270152 [PSMB5]) + PSMC2 group (PSMC2, PSMC4, PSMC6, PSMC3, PSMC5, PSMD2, PSMD1, PSMD3, PSMD9, PSMD12, PSMD11, PSMD6, PSMD7, PSMD13, PSMD4, PSMD14, PSMD8, ADRM1, SEM1, 105728210 [RPN13]).
MAP3K10 activates MAP2K7 by phosphorylation.
105708290 [CYC] group (105708290 [CYC], 105717753 [CYC], 105718311 [CYC], 105726165 [CYC], 105727063 [CYC], 105732154 [CYC], 135270409 [CYC], 135271980 [CYC]) activates CASP9.
CASP9 activates CASP3.
APAF1 activates CASP9.
MTOR inhibits the complex of ULK1/ULK2 + ATG13 + RB1CC1 + ATG101 by phosphorylation.
AMBRA1 activates BECN2/BECN1 by phosphorylation.
HTT inhibits BECN2/BECN1.
ATG2A/ATG2B binds WIPI1/WIPI2.
RB1CC1 activates the complex of BECN2/BECN1 + PIK3R4 + NRBF2/135273428 [NRBF2] + PIK3C3 + ATG14 by phosphorylation.
The complex of BECN2/BECN1 + PIK3R4 + NRBF2/135273428 [NRBF2] + PIK3C3 + ATG14 activates 1-Phosphatidyl-1D-myo-inositol 3-phosphate.
1-Phosphatidyl-1D-myo-inositol 3-phosphate activates WIPI1/WIPI2.

[Genes]
SDHA (105707686): succinate dehydrogenase (ubiquinone) flavoprotein subunit [K00234; EC 1.3.5.1]
SDHB (105708497): succinate dehydrogenase (ubiquinone) iron-sulfur subunit [K00235; EC 1.3.5.1]
SDHC (105715311): succinate dehydrogenase (ubiquinone) cytochrome b560 subunit [K00236]
SDHD (105729614): succinate dehydrogenase (ubiquinone) membrane anchor subunit [K00237]
105714482: cytochrome b-c1 complex subunit Rieske, mitochondrial [K00411; EC 7.1.1.8]
CYTB (13230278): ubiquinol-cytochrome c reductase cytochrome b subunit [K00412]
105731524: ubiquinol-cytochrome c reductase cytochrome c1 subunit [K00413]
105727662: ubiquinol-cytochrome c reductase core subunit 1 [K00414]
105705476: cytochrome b-c1 complex subunit 2, mitochondrial [K00415]
105705029: ubiquinol-cytochrome c reductase subunit 6 [K00416]
110568351: cytochrome b-c1 complex subunit 7-like [K00417]
105710684: ubiquinol-cytochrome c reductase subunit 8 [K00418]
105725803: ubiquinol-cytochrome c reductase subunit 9 [K00419]
105706155: ubiquinol-cytochrome c reductase subunit 10 [K00420]
GPX7 (105705152): glutathione peroxidase [K00432; EC 1.11.1.9]
105711436: glutathione peroxidase [K00432; EC 1.11.1.9]
GPX3 (105714085): glutathione peroxidase [K00432; EC 1.11.1.9]
GPX8 (105720666): glutathione peroxidase [K00432; EC 1.11.1.9]
GPX2 (105725173): glutathione peroxidase [K00432; EC 1.11.1.9]
GPX5 (105726374): glutathione peroxidase [K00432; EC 1.11.1.9]
GPX6 (105726375): glutathione peroxidase [K00432; EC 1.11.1.9]
GPX1 (105730287): glutathione peroxidase [K00432; EC 1.11.1.9]
PIK3C3 (105709033): (RefSeq) phosphatidylinositol 3-kinase catalytic subunit type 3 isoform X1 [K00914; EC 2.7.1.137]
APAF1 (105728869): apoptotic protease-activating factor [K02084]
ATP8 (13230270): F-type H+-transporting ATPase subunit 8 [K02125]
ATP6 (13230271): F-type H+-transporting ATPase subunit a [K02126]
ATP5PB (105727937): F-type H+-transporting ATPase subunit b [K02127]
105727537: LOW QUALITY PROTEIN: ATP synthase F(0) complex subunit C1, mitochondrial-like [K02128]
ATP5MC3 (105730600): ATP synthase F(0) complex subunit C3, mitochondrial [K02128]
ATP5PF (105732668): F-type H+-transporting ATPase subunit 6 [K02131]
ATP5F1A (105708988): F-type H+-transporting ATPase subunit alpha [K02132]
ATP5F1B (105715964): F-type H+-transporting ATPase subunit beta [K02133; EC 7.1.2.2]
ATP5F1D (105705963): F-type H+-transporting ATPase subunit delta [K02134]
ATP5F1E (105727569): F-type H+-transporting ATPase subunit epsilon [K02135]
ATP5F1C (105710878): F-type H+-transporting ATPase subunit gamma [K02136]
ATP5PO (105712818): F-type H+-transporting ATPase subunit O [K02137]
ATP5PD (105718138): ATP synthase subunit d, mitochondrial [K02138]
135276359: ATP synthase subunit d, mitochondrial-like [K02138]
BAX (105724093): (RefSeq) apoptosis regulator BAX isoform X1 [K02159]
CASP3 (105731015): caspase 3 [K02187; EC 3.4.22.56]
COX1 (13230268): cytochrome c oxidase subunit 1 [K02256; EC 7.1.1.9]
COX3 (13230272): cytochrome c oxidase subunit 3 [K02262]
105706430: cytochrome c oxidase subunit 5b [K02265]
135277983: cytochrome c oxidase subunit 7A2, mitochondrial-like [K02270]
110567955: cytochrome c oxidase subunit 7C, mitochondrial-like [K02272]
110568535: cytochrome c oxidase subunit 7C, mitochondrial-like [K02272]
110568740: cytochrome c oxidase subunit 7C, mitochondrial-like [K02272]
110569136: cytochrome c oxidase subunit 7C, mitochondrial-like [K02272]
PSMA1 (105720232): 20S proteasome subunit alpha 6 [K02725; EC 3.4.25.1]
105728767: 20S proteasome subunit alpha 6 [K02725; EC 3.4.25.1]
PSMA3 (105716437): 20S proteasome subunit alpha 7 [K02727; EC 3.4.25.1]
PSMA4 (105720872): 20S proteasome subunit alpha 3 [K02728; EC 3.4.25.1]
PSMA5 (105727896): 20S proteasome subunit alpha 5 [K02729; EC 3.4.25.1]
105722277: 20S proteasome subunit alpha 1 [K02730; EC 3.4.25.1]
PSMA6 (105728536): 20S proteasome subunit alpha 1 [K02730; EC 3.4.25.1]
PSMA7 (105708804): (RefSeq) proteasome subunit alpha type-7 [K02731; EC 3.4.25.1]
105710935: proteasome subunit alpha type-7-like [K02731; EC 3.4.25.1]
PSMA8 (105713475): (RefSeq) proteasome subunit alpha-type 8 isoform X1 [K02731; EC 3.4.25.1]
PSMB1 (105726457): 20S proteasome subunit beta 6 [K02732; EC 3.4.25.1]
PSMB2 (105708476): 20S proteasome subunit beta 4 [K02734; EC 3.4.25.1]
110569266: 20S proteasome subunit beta 4 [K02734; EC 3.4.25.1]
PSMB3 (105717004): 20S proteasome subunit beta 3 [K02735; EC 3.4.25.1]
PSMB4 (105724175): 20S proteasome subunit beta 7 [K02736; EC 3.4.25.1]
PSMB5 (105727123): 20S proteasome subunit beta 5 [K02737; EC 3.4.25.1]
135270152: 20S proteasome subunit beta 5 [K02737; EC 3.4.25.1]
PSMB6 (105722842): 20S proteasome subunit beta 1 [K02738; EC 3.4.25.1]
PSMB7 (105721216): 20S proteasome subunit beta 2 [K02739; EC 3.4.25.1]
POLR2A (105720793): DNA-directed RNA polymerase II subunit RPB1 [K03006; EC 2.7.7.6]
POLR2J (105714883): DNA-directed RNA polymerase II subunit RPB11 [K03008]
POLR2B (105709241): DNA-directed RNA polymerase II subunit RPB2 [K03010; EC 2.7.7.6]
POLR2C (105714031): DNA-directed RNA polymerase II subunit RPB3 [K03011]
POLR2D (105724004): DNA-directed RNA polymerase II subunit RPB4 [K03012]
POLR2E (105706073): DNA-directed RNA polymerases I, II, and III subunit RPABC1 [K03013]
POLR2F (105721782): DNA-directed RNA polymerases I, II, and III subunit RPABC2 [K03014]
POLR2G (105718658): DNA-directed RNA polymerase II subunit RPB7 [K03015]
POLR2H (105720824): DNA-directed RNA polymerases I, II, and III subunit RPABC3 [K03016]
POLR2I (105706873): DNA-directed RNA polymerase II subunit RPB9 [K03017]
PSMD2 (105720775): 26S proteasome regulatory subunit N1 [K03028]
PSMD4 (135272278): 26S proteasome regulatory subunit N10 [K03029]
PSMD14 (105708870): 26S proteasome regulatory subunit N11 [K03030]
PSMD8 (105706081): 26S proteasome regulatory subunit N12 [K03031]
PSMD1 (105704733): 26S proteasome regulatory subunit N2 [K03032]
PSMD3 (105717035): 26S proteasome regulatory subunit N3 [K03033]
PSMD12 (105718215): 26S proteasome regulatory subunit N5 [K03035]
PSMD11 (105715063): 26S proteasome regulatory subunit N6 [K03036]
PSMD6 (105728969): 26S proteasome regulatory subunit N7 [K03037]
PSMD7 (105706857): 26S proteasome regulatory subunit N8 [K03038]
PSMD13 (105719839): 26S proteasome regulatory subunit N9 [K03039]
PSMC2 (105720169): 26S proteasome regulatory subunit T1 [K03061]
PSMC4 (105723409): 26S proteasome regulatory subunit T3 [K03063]
PSMC6 (105716417): 26S proteasome regulatory subunit T4 [K03064]
PSMC3 (105717351): 26S proteasome regulatory subunit T5 [K03065]
PSMC5 (105711219): 26S proteasome regulatory subunit T6 [K03066]
TBPL2 (105716454): transcription initiation factor TFIID TATA-box-binding protein [K03120]
TBP (105726456): transcription initiation factor TFIID TATA-box-binding protein [K03120]
TBPL1 (105732399): transcription initiation factor TFIID TATA-box-binding protein [K03120]
105707569: transcription initiation factor TFIID subunit 4 [K03129]
TAF4 (105708803): transcription initiation factor TFIID subunit 4 [K03129]
TAF4B (105713517): transcription initiation factor TFIID subunit 4 [K03129]
TRAF2 (105712159): TNF receptor-associated factor 2 [K03173; EC 2.3.2.27]
ND1 (13230279): NADH-ubiquinone oxidoreductase chain 1 [K03878; EC 7.1.1.2]
ND2 (13230267): NADH-ubiquinone oxidoreductase chain 2 [K03879; EC 7.1.1.2]
ND3 (13230273): NADH-ubiquinone oxidoreductase chain 3 [K03880; EC 7.1.1.2]
ND4 (13230275): NADH-ubiquinone oxidoreductase chain 4 [K03881; EC 7.1.1.2]
ND4L (13230274): NADH-ubiquinone oxidoreductase chain 4L [K03882; EC 7.1.1.2]
ND5 (13230276): NADH-ubiquinone oxidoreductase chain 5 [K03883; EC 7.1.1.2]
ND6 (13230277): NADH-ubiquinone oxidoreductase chain 6 [K03884; EC 7.1.1.2]
NDUFS1 (105712845): NADH dehydrogenase (ubiquinone) Fe-S protein 1 [K03934; EC 7.1.1.2]
NDUFS2 (105715319): NADH dehydrogenase (ubiquinone) Fe-S protein 2 [K03935; EC 7.1.1.2]
NDUFS3 (105717357): NADH dehydrogenase (ubiquinone) Fe-S protein 3 [K03936; EC 7.1.1.2]
NDUFS4 (105715279): NADH dehydrogenase (ubiquinone) Fe-S protein 4 [K03937]
NDUFS6 (105733058): NADH dehydrogenase (ubiquinone) Fe-S protein 6 [K03939]
NDUFS7 (105705995): NADH dehydrogenase (ubiquinone) Fe-S protein 7 [K03940; EC 7.1.1.2]
NDUFS8 (105717665): NADH dehydrogenase (ubiquinone) Fe-S protein 8 [K03941; EC 7.1.1.2]
NDUFV1 (105717626): NADH dehydrogenase (ubiquinone) flavoprotein 1 [K03942; EC 7.1.1.2]
NDUFV2 (105713201): NADH dehydrogenase (ubiquinone) flavoprotein 2 [K03943; EC 7.1.1.2]
NDUFV3 (105711996): NADH dehydrogenase (ubiquinone) flavoprotein 3 [K03944]
NDUFA1 (105733324): NADH dehydrogenase (ubiquinone) 1 alpha subcomplex subunit 1 [K03945]
110568991: NADH dehydrogenase (ubiquinone) 1 alpha subcomplex subunit 1 [K03945]
105722682: NADH dehydrogenase (ubiquinone) 1 alpha subcomplex subunit 2 [K03946]
NDUFA2 (105728415): NADH dehydrogenase (ubiquinone) 1 alpha subcomplex subunit 2 [K03946]
NDUFA3 (105732520): NADH dehydrogenase (ubiquinone) 1 alpha subcomplex subunit 3 [K03947]
110568308: NADH dehydrogenase (ubiquinone) 1 alpha subcomplex subunit 3 [K03947]
COXFA4 (105716168): cytochrome c oxidase subunit NDUFA4 [K03948]
NDUFA7 (105706101): NADH dehydrogenase (ubiquinone) 1 alpha subcomplex subunit 7 [K03951]
105715306: NADH dehydrogenase (ubiquinone) 1 alpha subcomplex subunit 7 [K03951]
NDUFA8 (105721237): NADH dehydrogenase (ubiquinone) 1 alpha subcomplex subunit 8 [K03952]
NDUFA9 (105727533): NADH dehydrogenase (ubiquinone) 1 alpha subcomplex subunit 9 [K03953]
NDUFA10 (105725848): NADH dehydrogenase (ubiquinone) 1 alpha subcomplex subunit 10 [K03954]
NDUFAB1 (105725604): NADH dehydrogenase (ubiquinone) 1 alpha/beta subcomplex 1, acyl-carrier protein [K03955]
105726714: NADH dehydrogenase (ubiquinone) 1 alpha/beta subcomplex 1, acyl-carrier protein [K03955]
NDUFA11 (105706020): NADH dehydrogenase (ubiquinone) 1 alpha subcomplex subunit 11 [K03956]
NDUFB1 (105717774): NADH dehydrogenase (ubiquinone) 1 beta subcomplex subunit 1 [K03957]
105711098: NADH dehydrogenase (ubiquinone) 1 beta subcomplex subunit 2 [K03958]
NDUFB2 (105713648): NADH dehydrogenase (ubiquinone) 1 beta subcomplex subunit 2 [K03958]
NDUFB4 (105725009): NADH dehydrogenase (ubiquinone) 1 beta subcomplex subunit 4 [K03960]
NDUFB5 (105730827): NADH dehydrogenase (ubiquinone) 1 beta subcomplex subunit 5 [K03961]
NDUFB6 (105718781): NADH dehydrogenase (ubiquinone) 1 beta subcomplex subunit 6 [K03962]
NDUFB7 (105720979): NADH dehydrogenase (ubiquinone) 1 beta subcomplex subunit 7 [K03963]
105718780: NADH dehydrogenase [ubiquinone] 1 beta subcomplex subunit 8, mitochondrial-like [K03964]
NDUFB9 (105716805): NADH dehydrogenase (ubiquinone) 1 beta subcomplex subunit 9 [K03965]
NDUFB10 (105709783): NADH dehydrogenase (ubiquinone) 1 beta subcomplex subunit 10 [K03966]
NDUFC1 (105710739): NADH dehydrogenase (ubiquinone) 1 subunit C1 [K03967]
105715458: NADH dehydrogenase (ubiquinone) 1 subunit C2 [K03968]
NDUFC2 (110568463): NADH dehydrogenase (ubiquinone) 1 subunit C2 [K03968]
BDNF (105717219): brain-derived neurotrophic factor [K04355]
CASP8 (105712654): caspase 8 [K04398; EC 3.4.22.61]
CASP9 (105708378): caspase 9 [K04399; EC 3.4.22.62]
MAP3K10 (105723414): mitogen-activated protein kinase kinase kinase 10 [K04418; EC 2.7.11.25]
MAP3K5 (105732372): mitogen-activated protein kinase kinase kinase 5 [K04426; EC 2.7.11.25]
MAP2K7 (105706127): mitogen-activated protein kinase kinase 7 [K04431; EC 2.7.12.2]
MAPK10 (105707006): mitogen-activated protein kinase 10 isoform X1 [K04440; EC 2.7.11.24]
MAPK8 (105709180): mitogen-activated protein kinase 8 isoform X1 [K04440; EC 2.7.11.24]
MAPK9 (105716715): mitogen-activated protein kinase 9 isoform X1 [K04440; EC 2.7.11.24]
TP53 (105720742): tumor protein p53 [K04451]
CREBBP (105709784): E1A/CREB-binding protein [K04498; EC 2.3.1.48]
EP300 (105721760): E1A/CREB-binding protein [K04498; EC 2.3.1.48]
HTT (105727143): (RefSeq) huntingtin isoform X1 [K04533]
HIP1 (105714897): (RefSeq) huntingtin-interacting protein 1 isoform X3 [K04559]
STX1A (105714909): (RefSeq) syntaxin-1A isoform X1 [K04560]
SOD2 (105716596): superoxide dismutase, Fe-Mn family [K04564; EC 1.15.1.1]
SOD1 (105713052): superoxide dismutase, Cu-Zn family [K04565; EC 1.15.1.1]
GRM5 (105711929): metabotropic glutamate receptor 5 [K04604]
105725245: guanine nucleotide-binding protein G(q) subunit alpha [K04634]
105722271: intraflagellar transport protein 57 [K04638]
IFT57 (105723037): intraflagellar transport protein 57 [K04638]
CLTA (105724613): (RefSeq) clathrin light chain A isoform X1 [K04644]
105730771: clathrin light chain A-like isoform X1 [K04644]
135268632: clathrin light chain A-like isoform X1 [K04644]
CLTB (105726812): (RefSeq) clathrin light chain B isoform X1 [K04645]
CLTCL1 (105712128): (RefSeq) clathrin heavy chain 2 isoform X2 [K04646]
CLTC (105712424): (RefSeq) clathrin heavy chain 1 isoform X1 [K04646]
HAP1 (105711366): (RefSeq) LOW QUALITY PROTEIN: huntingtin-associated protein 1 [K04647]
DCTN1 (105717165): (RefSeq) dynactin subunit 1 isoform X1 [K04648]
SP1 (105715866): transcription factor Sp1 [K04684]
CACNA1B (105712141): voltage-dependent calcium channel N type alpha-1B [K04849]
ITPR1 (105730754): inositol 1,4,5-trisphosphate receptor type 1 [K04958]
KCNJ10 (105715367): potassium inwardly-rectifying channel subfamily J member 10 [K05003]
GRIA1 (105722087): glutamate receptor 1 [K05197]
GRIA2 (105714537): glutamate receptor 2 [K05198]
GRIA3 (105733158): glutamate receptor 3 [K05199]
GRIA4 (105732388): glutamate receptor 4 [K05200]
GRIN1 (105712228): glutamate receptor ionotropic, NMDA 1 [K05208]
GRIN2B (105713863): glutamate receptor ionotropic, NMDA 2B [K05210]
SLC1A2 (105717278): (RefSeq) excitatory amino acid transporter 2 isoform X1 [K05613]
SLC1A3 (105722489): (RefSeq) excitatory amino acid transporter 1 [K05614]
TGM2 (105719146): transglutaminase 2 [K05625; EC 2.3.2.13]
PLCB1 (105719088): 1-phosphatidylinositol 4,5-bisphosphate phosphodiesterase beta-1 isoform X1 [K05858; EC 3.1.4.11]
PLCB4 (105719371): 1-phosphatidylinositol 4,5-bisphosphate phosphodiesterase beta-4 isoform X1 [K05858; EC 3.1.4.11]
PLCB2 (105724146): 1-phosphatidylinositol 4,5-bisphosphate phosphodiesterase beta-2 isoform X1 [K05858; EC 3.1.4.11]
PLCB3 (105724477): 1-phosphatidylinositol 4,5-bisphosphate phosphodiesterase beta-3 isoform X1 [K05858; EC 3.1.4.11]
VDAC1 (105709659): voltage-dependent anion channel protein 1 [K05862]
105715904: voltage-dependent anion channel protein 1 [K05862]
SLC25A6 (105711955): (RefSeq) ADP\/ATP translocase 3 [K05863]
SLC25A4 (105717585): (RefSeq) ADP\/ATP translocase 1 [K05863]
SLC25A31 (105731354): (RefSeq) ADP\/ATP translocase 4 isoform X1 [K05863]
SLC25A5 (105733437): (RefSeq) ADP\/ATP translocase 2 [K05863]
CREB1 (105712804): cyclic AMP-responsive element-binding protein 1 [K05870]
HDAC1 (105709086): histone deacetylase 1/2 [K06067; EC 3.5.1.98]
HDAC2 (105722715): histone deacetylase 1/2 [K06067; EC 3.5.1.98]
ADRM1 (105708903): 26S proteasome regulatory subunit N13 [K06691]
105728210: 26S proteasome regulatory subunit N13 [K06691]
PSMD9 (105734187): 26S proteasome regulatory subunit N4 [K06693]
PPARGC1A (105730910): alpha peroxisome proliferator-activated receptor gamma coactivator 1-alpha [K07202]
MTOR (105731780): (RefSeq) serine/threonine-protein kinase mTOR [K07203; EC 2.7.11.1]
TUBA8 (105718514): tubulin alpha-8 chain isoform X1 [K07374]
TUBB4B (105712218): tubulin beta-4B chain [K07375]
105719975: tubulin beta chain-like [K07375]
TUBB1 (105727568): tubulin beta-1 chain [K07375]
ULK2 (105730708): (RefSeq) serine/threonine-protein kinase ULK2 [K08269; EC 2.7.11.1]
ATG13 (105717333): (RefSeq) autophagy-related protein 13 isoform X1 [K08331]
PIK3R4 (105727108): (RefSeq) phosphoinositide 3-kinase regulatory subunit 4 [K08333; EC 2.7.11.1]
BECN2 (105711107): (RefSeq) beclin-2 [K08334]
BECN1 (105711267): (RefSeq) beclin-1 isoform X1 [K08334]
PPARG (105730772): peroxisome proliferator-activated receptor gamma [K08530]
105708290: cytochrome c, somatic-like [K08738]
105717753: cytochrome c [K08738]
105718311: cytochrome c, somatic-like [K08738]
105726165: cytochrome c-like [K08738]
105727063: cytochrome c, somatic-like [K08738]
105732154: cytochrome c-like [K08738]
135270409: cytochrome c-like [K08738]
135271980: cytochrome c [K08738]
UCP1 (105710723): (RefSeq) mitochondrial brown fat uncoupling protein 1 [K08769]
ERN1 (105718231): serine/threonine-protein kinase/endoribonuclease IRE1 [K08852; EC 2.7.11.1, 3.1.26.-]
CREB5 (105713960): cyclic AMP-responsive element-binding protein 5 [K09047]
CREB3L3 (105705836): cyclic AMP-responsive element-binding protein 3 [K09048]
CREB3L1 (105717325): cyclic AMP-responsive element-binding protein 3 [K09048]
CREB3 (105724596): cyclic AMP-responsive element-binding protein 3 [K09048]
CREB3L2 (105726304): cyclic AMP-responsive element-binding protein 3 [K09048]
CREB3L4 (105733619): cyclic AMP-responsive element-binding protein 3 [K09048]
REST (105709275): RE1-silencing transcription factor [K09222]
PPIF (105726724): peptidyl-prolyl isomerase F (cyclophilin D) [K09565; EC 5.2.1.8]
BBC3 (105713012): Bcl-2-binding component 3 [K10132]
KIF5B (105712558): (RefSeq) kinesin-1 heavy chain [K10396; EC 5.6.1.3]
KIF5C (105720483): (RefSeq) kinesin heavy chain [K10396; EC 5.6.1.3]
KIF5A (105729100): (RefSeq) kinesin heavy chain isoform X1 [K10396; EC 5.6.1.3]
KLC3 (105713026): kinesin light chain [K10407]
KLC4 (105714648): kinesin light chain [K10407]
KLC2 (105724394): kinesin light chain [K10407]
KLC1 (105730151): kinesin light chain [K10407]
DNAH10 (105713402): dynein axonemal heavy chain [K10408]
DNAH11 (105713912): dynein axonemal heavy chain [K10408]
DNAH9 (105717725): dynein axonemal heavy chain [K10408]
DNAH7 (105718369): dynein axonemal heavy chain [K10408]
105720743: dynein axonemal heavy chain [K10408]
DNAH12 (105722861): dynein axonemal heavy chain [K10408]
DNAH1 (105722892): dynein axonemal heavy chain [K10408]
DNAH3 (105725437): dynein axonemal heavy chain [K10408]
DNAH5 (105732992): dynein axonemal heavy chain [K10408]
DNAH8 (110567139): dynein axonemal heavy chain [K10408]
110569221: dynein axonemal heavy chain [K10408]
DNAH17 (135271665): dynein axonemal heavy chain [K10408]
DNAH6 (135275615): dynein axonemal heavy chain [K10408]
DNAI1 (105724553): dynein axonemal intermediate chain 1 [K10409]
DNAL1 (105707261): dynein axonemal light chain 1 [K10411]
DNAL4 (105721798): dynein axonemal light chain 4 [K10412]
105708635: dynactin 2 [K10424]
DCTN2 (105729098): dynactin 2 [K10424]
DCTN3 (105724555): dynactin 3 [K10425]
DCTN4 (105715368): dynactin 4 [K10426]
DCTN5 (105725606): dynactin 5 [K10427]
DCTN6 (105728410): dynactin 6 [K10428]
SEM1 (105716190): (RefSeq) 26S proteasome complex subunit SEM1 [K10881]
DNAI2 (105718309): dynein axonemal intermediate chain 2 [K11143]
NDUFB11 (105734546): NADH dehydrogenase (ubiquinone) 1 beta subcomplex subunit 11 [K11351]
NDUFA12 (105728880): NADH dehydrogenase (ubiquinone) 1 alpha subcomplex subunit 12 [K11352]
NDUFA13 (105710946): NADH dehydrogenase (ubiquinone) 1 alpha subcomplex subunit 13 [K11353]
SIN3A (105720897): paired amphipathic helix protein Sin3a [K11644]
AP2A2 (105719871): (RefSeq) AP-2 complex subunit alpha-2 isoform X1 [K11824]
AP2A1 (105723057): (RefSeq) AP-2 complex subunit alpha-1 isoform X1 [K11824]
AP2B1 (105712395): (RefSeq) AP-2 complex subunit beta isoform X1 [K11825]
AP2M1 (105720667): (RefSeq) AP-2 complex subunit mu [K11826]
AP2S1 (105713137): (RefSeq) AP-2 complex subunit sigma isoform X1 [K11827]
DLG4 (105720769): (RefSeq) disks large homolog 4 isoform X1 [K11828]
RCOR1 (105730169): REST corepressor 1 [K11829]
TFAM (105712634): transcription factor A, mitochondrial [K11830]
NRF1 (105731993): nuclear respiratory factor 1 [K11831]
VDAC2 (105716126): voltage-dependent anion channel protein 2 [K15040]
VDAC3 (105733534): voltage-dependent anion channel protein 3 [K15041]
ACTR1B (105706428): centractin [K16575]
ACTR1A (105708119): centractin [K16575]
ACTR10 (105716374): actin-related protein 10 [K16576]
RB1CC1 (105710547): (RefSeq) RB1-inducible coiled-coil protein 1 isoform X1 [K17589]
ATG14 (105716393): (RefSeq) beclin 1-associated autophagy-related key regulator [K17889]
ATG2A (105724454): (RefSeq) autophagy-related protein 2 homolog A isoform X1 [K17906]
ATG2B (105730211): (RefSeq) autophagy-related protein 2 homolog B isoform X1 [K17906]
WIPI1 (105718285): (RefSeq) WD repeat domain phosphoinositide-interacting protein 1 [K17908]
WIPI2 (105719473): (RefSeq) WD repeat domain phosphoinositide-interacting protein 2 isoform X1 [K17908]
AMBRA1 (105717331): (RefSeq) activating molecule in BECN1-regulated autophagy protein 1 isoform X1 [K17985]
ATG101 (105715820): (RefSeq) autophagy-related protein 101 [K19730]
NRBF2 (105712630): (RefSeq) nuclear receptor-binding factor 2 isoform X1 [K21246]
135273428: nuclear receptor-binding factor 2-like isoform X1 [K21246]
ULK1 (105705163): (RefSeq) serine/threonine-protein kinase ULK1 [K21357; EC 2.7.11.1]
